Acetyl-CoA biosynthesis in Streptomyces tateyamensis

Class: Metabolic intermediate biosynthesis. Proteins placed by automatic annotation (unreviewed entries).

Sub-pathway: acetyl-CoA from acetate
Step 1 of 2: acetate kinase (EC 2.7.2.1). Genes: ackA (C7C46_16420, A0A2V4P2E4)
  acetate + ATP = acetyl phosphate + ADP [RHEA:11352]
Step 2 of 2: phosphate acetyltransferase (EC 2.3.1.8). Genes: C7C46_16415 (A0A2V4P5X9)
  acetyl-CoA + phosphate = acetyl phosphate + CoA [RHEA:19521]
